THBS1
Organism: Callithrix jacchus

Receptors in cell-cell communication lists:
1. CD36: listed by ConnectomeDB2025; inferred from the human pair; PMID 10487979, 10772961, 1379600, 21536744, 33997182
2. CD47: listed by ConnectomeDB2025; inferred from the human pair; PMID 10397731, 11980922, 19004835, 8550562, 9169439
3. ITGA1: listed by ConnectomeDB2025; inferred from the human pair; PMID 40083708
4. ITGA2B: listed by ConnectomeDB2025; inferred from the human pair; PMID 9169439
5. ITGA3: listed by ConnectomeDB2025; inferred from the human pair; PMID 10196234
6. ITGA4: listed by ConnectomeDB2025; inferred from the human pair; PMID 14699013
7. ITGA6: listed by ConnectomeDB2025; inferred from the human pair; PMID 12909644, 40083708
8. ITGAV: listed by ConnectomeDB2025; inferred from the human pair; PMID 2478219, 39304722
9. ITGB1: listed by ConnectomeDB2025; inferred from the human pair; PMID 10196234, 12909644, 14699013
10. ITGB3: listed by ConnectomeDB2025; inferred from the human pair; PMID 9169439
11. LRP1: listed by ConnectomeDB2025; inferred from the human pair; PMID 14991768, 7775583, 9045712
12. PTPRJ: listed by ConnectomeDB2025; inferred from the human pair; PMID 22308318
13. SDC1: listed by ConnectomeDB2025; inferred from the human pair; PMID 11257118
14. SDC4: listed by ConnectomeDB2025; inferred from the human pair; PMID 17879962
15. TGFBR1: listed by ConnectomeDB2025; inferred from the human pair; PMID 39304722
16. VLDLR: listed by ConnectomeDB2025; inferred from the human pair; PMID 18946489